Organism: Marisediminitalea aggregata. Proteins placed by automatic annotation (unreviewed entries).

Member: anhydro-N-acetylmuramic acid kinase (EC 2.7.1.170). Genes: anmK (SAMN05216361_2849, A0A1M5M151)
  1,6-anhydro-N-acetyl-beta-muramate + ATP + H2O = N-acetyl-D-muramate 6-phosphate + ADP + H(+) [RHEA:24952]
Member: N-acetylmuramic acid 6-phosphate etherase (EC 4.2.1.126). Genes: murQ (SAMN05216361_3459, A0A1M5P3Z1)
  N-acetyl-D-muramate 6-phosphate + H2O = N-acetyl-D-glucosamine 6-phosphate + (R)-lactate [RHEA:26410]

Pathway: 1,6-anhydro-N-acetylmuramate degradation (amino-sugar metabolism) in Marisediminitalea aggregata.
